Organism: Sphingomonas paeninsulae. Proteins placed by automatic annotation (unreviewed entries).

Sub-pathway: menaquinol from 1,4-dihydroxy-2-naphthoate
Step 2 of 2: demethylmenaquinone methyltransferase (EC 2.1.1.163); 2-methoxy-6-polyprenyl-1,4-benzoquinol methylase (EC 2.1.1.201). Genes: ubiE (D3Y57_08285, A0A494TF67)
  a 2-demethylmenaquinol + S-adenosyl-L-methionine = a menaquinol + S-adenosyl-L-homocysteine + H(+) [RHEA:42640]
  a 2-methoxy-6-(all-trans-polyprenyl)benzene-1,4-diol + S-adenosyl-L-methionine = a 5-methoxy-2-methyl-3-(all-trans-polyprenyl)benzene-1,4-diol + S-adenosyl-L-homocysteine + H(+) [RHEA:28286]

Pathway: menaquinone biosynthesis (quinol/quinone metabolism) in Sphingomonas paeninsulae.
